Thiamine metabolism - Lactobacillus panisapium
KEGG pathway lpai00730
Organism: Lactobacillus panisapium (Prokaryotes > Bacteria > Bacilli > Lactobacillus)
The steps and any description are KEGG's general ones. This genome's genes are matched to them by orthology.
Class: Metabolism > Metabolism of cofactors and vitamins

## Thiamine salvage pathway, HMP/HET => TMP (module M00899, complete in this genome)
1) 5-(2-Hydroxyethyl)-4-methylthiazole => 4-Methyl-5-(2-phosphooxyethyl)thiazole. ATP + 5-(2-Hydroxyethyl)-4-methylthiazole <=> ADP + 4-Methyl-5-(2-phosphooxyethyl)thiazole (R04448, EC 2.7.1.50). Catalysed by hydroxyethylthiazole kinase: thiM (GYM71_09740).
2) New starting compound: 4-Amino-5-hydroxymethyl-2-methylpyrimidine => 4-Amino-2-methyl-5-(phosphooxymethyl)pyrimidine. ATP + 4-Amino-5-hydroxymethyl-2-methylpyrimidine <=> ADP + 4-Amino-2-methyl-5-(phosphooxymethyl)pyrimidine (R03471, EC 2.7.1.49). Catalysed by hydroxymethylpyrimidine/phosphomethylpyrimidine kinase: thiD (GYM71_09695), thiD (GYM71_09745).
3) 4-Amino-2-methyl-5-(phosphooxymethyl)pyrimidine => 4-Amino-5-hydroxymethyl-2-methylpyrimidine diphosphate. ATP + 4-Amino-2-methyl-5-(phosphooxymethyl)pyrimidine <=> ADP + 4-Amino-5-hydroxymethyl-2-methylpyrimidine diphosphate (R04509, EC 2.7.4.7). Catalysed by hydroxymethylpyrimidine/phosphomethylpyrimidine kinase: thiD.
4) 4-Amino-5-hydroxymethyl-2-methylpyrimidine diphosphate + 4-Methyl-5-(2-phosphooxyethyl)thiazole => Thiamin monophosphate. 4-Amino-5-hydroxymethyl-2-methylpyrimidine diphosphate + 4-Methyl-5-(2-phosphooxyethyl)thiazole <=> Diphosphate + Thiamin monophosphate (R03223, EC 2.5.1.3). Catalysed by thiamine-phosphate pyrophosphorylase: GYM71_09750.

## Further reactions
* Adenylyl-[sulfur-carrier protein] => Thiocarboxy-[sulfur-carrier protein]. [Enzyme]-S-sulfanylcysteine + Adenylyl-[sulfur-carrier protein] + Reduced acceptor <=> AMP + Thiocarboxy-[sulfur-carrier protein] + [Enzyme]-cysteine + Acceptor (R07461, EC 2.8.1.4). Catalysed by tRNA uracil 4-sulfurtransferase: thiI (GYM71_04425).
* 4-Amino-5-hydroxymethyl-2-methylpyrimidine diphosphate + 2-(2-Carboxy-4-methylthiazol-5-yl)ethyl phosphate => Thiamin monophosphate. 4-Amino-5-hydroxymethyl-2-methylpyrimidine diphosphate + 2-(2-Carboxy-4-methylthiazol-5-yl)ethyl phosphate <=> Thiamin monophosphate + Diphosphate + CO2 (R10712, EC 2.5.1.3). Catalysed by thiamine-phosphate pyrophosphorylase: GYM71_09750.
* Thiamin monophosphate => Thiamine. Thiamin monophosphate + H2O <=> Thiamine + Orthophosphate (R02135, EC 3.1.3.100). Catalysed by ribosome biogenesis GTPase / thiamine phosphate phosphatase: rsgA (GYM71_06105), rsgA (GYM71_08200).
* Thiamin diphosphate => Thiamin monophosphate. Thiamin diphosphate + H2O <=> Thiamin monophosphate + Orthophosphate (R00615, EC 3.6.1.-). Catalysed by ribosome biogenesis GTPase / thiamine phosphate phosphatase: rsgA.
* Thiamin diphosphate => Thiamin triphosphate. Thiamin diphosphate + ADP <=> Thiamin triphosphate + AMP (R11319, EC 2.7.4.3). Catalysed by adenylate kinase: GYM71_07815.
* Thiamine => 4-Amino-5-hydroxymethyl-2-methylpyrimidine + 5-(2-Hydroxyethyl)-4-methylthiazole. Thiamine + H2O <=> 4-Amino-5-hydroxymethyl-2-methylpyrimidine + 5-(2-Hydroxyethyl)-4-methylthiazole + H+ (R02133, EC 3.5.99.2). Catalysed by thiaminase (transcriptional activator TenA): tenA (GYM71_09735).
* 4-Amino-5-aminomethyl-2-methylpyrimidine => 4-Amino-5-hydroxymethyl-2-methylpyrimidine. 4-Amino-5-aminomethyl-2-methylpyrimidine + H2O <=> 4-Amino-5-hydroxymethyl-2-methylpyrimidine + Ammonia (R09993, EC 3.5.99.2). Catalysed by thiaminase (transcriptional activator TenA): tenA.
* D-Glyceraldehyde 3-phosphate + Pyruvate => 1-Deoxy-D-xylulose 5-phosphate. Pyruvate + D-Glyceraldehyde 3-phosphate <=> 1-Deoxy-D-xylulose 5-phosphate + CO2 (R05636, EC 2.2.1.7). Catalysed by 1-deoxy-D-xylulose-5-phosphate synthase: GYM71_00445.
* [Enzyme]-cysteine + L-Cysteine => [Enzyme]-S-sulfanylcysteine. [Enzyme]-cysteine + L-Cysteine <=> [Enzyme]-S-sulfanylcysteine + L-Alanine (R07460, EC 2.8.1.7). Catalysed by cysteine desulfurase: GYM71_04420, GYM71_04570.

## Modules complete in this genome
* Thiamine salvage pathway, HMP/HET => TMP (M00899)
